Hopanoid biosynthesis in Hyphomicrobium denitrificans ATCC 51888

Class: Secondary metabolite biosynthesis. Proteins placed by automatic annotation (unreviewed entries).

Other members. Genes: Hden_0477 (D8JS39)
